# Cell cycle organisation > cell cycle control > cyclin-dependent regulation > cyclin-dependent protein kinase complex > catalytic component CDKG

Organism: Oryza brachyantha
Source: MapMan bin assignment (PLAZA 5.0)

Genes assigned to this bin (2):
- LOC102701242 (cyclin-dependent kinase G-1)
- LOC102707112 (cyclin-dependent kinase G-2)

Identifier: 13.1.1.2.7
Parent bin: Cell cycle organisation > cell cycle control > cyclin-dependent regulation > cyclin-dependent protein kinase complex
